Organism: Evansella caseinilytica. Proteins placed by automatic annotation (unreviewed entries).

Sub-pathway: IMP from 5-formamido-1-(5-phospho-D-ribosyl)imidazole-4-carboxamide
Step 1 of 1: IMP cyclohydrolase (EC 3.5.4.10); phosphoribosylaminoimidazolecarboxamide formyltransferase (EC 2.1.2.3). Genes: purH (SAMN05421736_10130, A0A1H3G0I0)
  IMP + H2O = 5-formamido-1-(5-phospho-D-ribosyl)imidazole-4-carboxamide [RHEA:18445]
  (6R)-10-formyltetrahydrofolate + 5-amino-1-(5-phospho-beta-D-ribosyl)imidazole-4-carboxamide = 5-formamido-1-(5-phospho-D-ribosyl)imidazole-4-carboxamide + (6S)-5,6,7,8-tetrahydrofolate [RHEA:22192]

Sub-pathway: N(1)-(5-phospho-D-ribosyl)glycinamide from 5-phospho-alpha-D-ribose 1-diphosphate
Step 1 of 2: amidophosphoribosyltransferase (EC 2.4.2.14). Genes: purF (SAMN05421736_10127, A0A1H3G2E8)
  5-phospho-beta-D-ribosylamine + L-glutamate + diphosphate = 5-phospho-alpha-D-ribose 1-diphosphate + L-glutamine + H2O [RHEA:14905]
Step 2 of 2: phosphoribosylamine--glycine ligase (EC 6.3.4.13). Genes: purD (SAMN05421736_10131, A0A1H3G0M9)
  5-phospho-beta-D-ribosylamine + glycine + ATP = N(1)-(5-phospho-beta-D-ribosyl)glycinamide + ADP + phosphate + H(+) [RHEA:17453]

Sub-pathway: N(2)-formyl-N(1)-(5-phospho-D-ribosyl)glycinamide from N(1)-(5-phospho-D-ribosyl)glycinamide (10-formyl THF route)
Step 1 of 1: phosphoribosylglycinamide formyltransferase 1 (EC 2.1.2.2). Genes: purN (SAMN05421736_10129, A0A1H3G057)
  N(1)-(5-phospho-beta-D-ribosyl)glycinamide + (6R)-10-formyltetrahydrofolate = N(2)-formyl-N(1)-(5-phospho-beta-D-ribosyl)glycinamide + (6S)-5,6,7,8-tetrahydrofolate + H(+) [RHEA:15053]

Sub-pathway: 5-amino-1-(5-phospho-D-ribosyl)imidazole from N(2)-formyl-N(1)-(5-phospho-D-ribosyl)glycinamide
Step 1 of 2: phosphoribosylformylglycinamidine synthase (EC 6.3.5.3). Genes: purS (SAMN05421736_10124, A0A1H3G073), purL (SAMN05421736_10126, A0A1H3G1M5)
  N(2)-formyl-N(1)-(5-phospho-beta-D-ribosyl)glycinamide + L-glutamine + ATP + H2O = 2-formamido-N(1)-(5-O-phospho-beta-D-ribosyl)acetamidine + L-glutamate + ADP + phosphate + H(+) [RHEA:17129]
Step 1 of 2: phosphoribosylformylglycinamidine synthase (EC 6.3.5.3); glutaminase (EC 3.5.1.2). Genes: purQ (SAMN05421736_10125, A0A1H3G0F9)
  N(2)-formyl-N(1)-(5-phospho-beta-D-ribosyl)glycinamide + L-glutamine + ATP + H2O = 2-formamido-N(1)-(5-O-phospho-beta-D-ribosyl)acetamidine + L-glutamate + ADP + phosphate + H(+) [RHEA:17129]
  L-glutamine + H2O = L-glutamate + NH4(+) [RHEA:15889]
Step 2 of 2: phosphoribosylformylglycinamidine cyclo-ligase (EC 6.3.3.1). Genes: purM (SAMN05421736_10128, A0A1H3G2J1)
  2-formamido-N(1)-(5-O-phospho-beta-D-ribosyl)acetamidine + ATP = 5-amino-1-(5-phospho-beta-D-ribosyl)imidazole + ADP + phosphate + H(+) [RHEA:23032]

Sub-pathway: 5-amino-1-(5-phospho-D-ribosyl)imidazole-4-carboxylate from 5-amino-1-(5-phospho-D-ribosyl)imidazole (N5-CAIR route)
Step 1 of 2: 5-(carboxyamino)imidazole ribonucleotide synthase (EC 6.3.4.18). Genes: purK (SAMN05421736_10121, A0A1H3FZP2)
  5-amino-1-(5-phospho-beta-D-ribosyl)imidazole + hydrogencarbonate + ATP = 5-carboxyamino-1-(5-phospho-D-ribosyl)imidazole + ADP + phosphate + 2 H(+) [RHEA:19317]
Step 2 of 2: 5-(carboxyamino)imidazole ribonucleotide mutase (EC 5.4.99.18). Genes: purE (SAMN05421736_10120, A0A1H3FZX7)
  5-carboxyamino-1-(5-phospho-D-ribosyl)imidazole + H(+) = 5-amino-1-(5-phospho-D-ribosyl)imidazole-4-carboxylate [RHEA:13193]

Sub-pathway: 5-amino-1-(5-phospho-D-ribosyl)imidazole-4-carboxamide from 5-amino-1-(5-phospho-D-ribosyl)imidazole-4-carboxylate
Step 1 of 2: phosphoribosylaminoimidazolesuccinocarboxamide synthase (EC 6.3.2.6). Genes: purC (SAMN05421736_10123, A0A1H3G038)
  5-amino-1-(5-phospho-D-ribosyl)imidazole-4-carboxylate + L-aspartate + ATP = (2S)-2-[5-amino-1-(5-phospho-beta-D-ribosyl)imidazole-4-carboxamido]succinate + ADP + phosphate + 2 H(+) [RHEA:22628]
Step 2 of 2: adenylosuccinate lyase (EC 4.3.2.2). Genes: SAMN05421736_10122 (A0A1H3FZZ6)
  (2S)-2-[5-amino-1-(5-phospho-beta-D-ribosyl)imidazole-4-carboxamido]succinate = 5-amino-1-(5-phospho-beta-D-ribosyl)imidazole-4-carboxamide + fumarate [RHEA:23920]
  N(6)-(1,2-dicarboxyethyl)-AMP = fumarate + AMP [RHEA:16853]

Pathway: IMP biosynthesis via de novo pathway (purine metabolism) in Evansella caseinilytica.
